# Mitophagy - animal - Anolis sagrei ordinatus (Brown anole)
KEGG pathway asao04137
Organism: Anolis sagrei ordinatus (Brown anole) (Eukaryotes > Animals > Reptiles > Squamata)
Projected from a reference pathway through KEGG orthologs, so not all of it need apply to this organism.
Class: Cellular Processes > Transport and catabolism

Mitochondria act as the energy powerhouse of the cell, and are essential for eukaryotic cells to grow and function normally. However, deleterious byproducts of oxidative phosphorylation process called reactive oxidative species (ROS) lead to mitochondrial dysfunction. If the damage is too excessive to be repaired, such mitochondria are selectively recognized and targeted for degradation by a specific mode of autophagy, termed mitophagy. The loss of the mitochondrial membrane potential can induce mitophagy, involving the kinase PINK1 and the E3 ligase Parkin. PINK1 serves as the sensor for the mitochondrial depolarization and recruits Parkin, followed by ubiquitin-dependent recruitment of mitophagy receptors. There are also several PINK1/Parkin-independent mitophagy pathways, in which a group of LIR-containing receptors are required in response to different stimuli. Mitophagy contributes to the maintenance of a healthy mitochondrial network and the prevention of programmed cell death.

Interactions and regulation (reference wiring, genes placed by orthology):
- Key: -> activation, -| inhibition, => induced expression, =| repressed expression, --- binding, -+- dissociation, ..> indirect effect, -/- lost interaction, ... state change.
- AMFR -> the complex of UBA52 group (UBA52, RPS27A, UBB, UBC, 132771197 [RP-L40e], 132781369 [RP-L40e], 132765373 [RP-S27Ae]) + MFN1 group (MFN1, MFN2, RHOT1, RHOT2, FKBP8, TOMM70, 132762465 [FKBP8]) (ubiquitination)
- SMURF2/SMURF1 -> the complex of UBA52 group + MFN1 group (ubiquitination)
- TRAF2 -> the complex of UBA52 group + MFN1 group (ubiquitination)
- MARCHF5/132782618 [MARCH5] -> the complex of UBA52 group + MFN1 group (ubiquitination)
- AMBRA1 -> PINK1; HUWE1
- PINK1 -> BCL2L1 (phosphorylation)
- BCL2L1 -| PGAM5
- PGAM5 -| FUNDC1 (dephosphorylation)
- FUNDC1 --- GABARAPL1 group (GABARAPL1, GABARAP, MAP1LC3C, MAP1LC3A, MAP1LC3B, 132782913 [GABARAP], 132782928 [GABARAP], 132766588 [MAP1LC])
- HUWE1 -> the complex of UBA52 group + MFN1 group (ubiquitination)
- the complex of PINK1 + TOMM40L/TOMM40/132780524 [TOM40] + TOMM70 + TOMM20 + TOMM7/132769917 [TOM7] -> SIAH1; ARIH1; BECN1
- the complex of PINK1 + TOMM40L/TOMM40/132780524 [TOM40] + TOMM70 + TOMM20 + TOMM7/132769917 [TOM7] -> PRKN (phosphorylation)
- ARIH1 -> the complex of UBA52 group + MFN1 group (ubiquitination)
- SIAH1 -> the complex of UBA52 group + MFN1 group (ubiquitination)
- PRKN -> the complex of UBA52 group + MFN1 group (ubiquitination)
- PRKN -| MFN2
- MFN2 --- OPA1
- MUL1/132770446 [MUL1] -> the complex of UBA52 group + MFN1 group (ubiquitination)
- TBK1 -> SQSTM1; CALCOCO2; 132776508 [OPTN]/132777217 [OPTN] (phosphorylation)
- CALCOCO2 --- GABARAPL1 group
- SQSTM1 --- GABARAPL1 group
- 132776508 [OPTN]/132777217 [OPTN] --- GABARAPL1 group
- USP8 -> PRKN
- USP15 -| MFN1 group
- MFN1 group --- TAX1BP1; SQSTM1; CALCOCO2; 132776508 [OPTN]/132777217 [OPTN]; NBR1
- TAX1BP1 --- GABARAPL1 group
- NBR1 --- GABARAPL1 group
- USP30 -| MFN1 group
- CSNK2A1 group (CSNK2A1, CSNK2A2, 132775180 [CSNK2A], 132765225 [CSNK2B], 132765684 [CSNK2B]) -| FUNDC1 (phosphorylation)
- SRC -| FUNDC1 (phosphorylation)
- ULK1 -> FUNDC1; BNIP3/132777142 [BNIP3]; BNIP3L (phosphorylation)
- BNIP3L --- GABARAPL1 group
- BNIP3/132777142 [BNIP3] --- GABARAPL1 group
- EIF2AK3 phosphorylates EIF2S1
- EIF2S1 -> ATF4
- ATF4 => PRKN
- HRAS group (HRAS, KRAS, NRAS, MRAS, RRAS2, RRAS, 132777938 [KRAS], 132779477 [RRAS2]) -> HIF1A (indirect effect)
- HIF1A => BNIP3/132777142 [BNIP3]; BNIP3L
- MAPK9/MAPK8/MAPK10 -> JUN (phosphorylation)
- E2F1 => BNIP3/132777142 [BNIP3]
- RELA =| BNIP3/132777142 [BNIP3]
- BCL2L13 --- GABARAPL1 group
- FKBP8/132762465 [FKBP8] --- GABARAPL1 group
- MUL1/132770446 [MUL1] --- GABARAPL1 group
- SAMM50 --- GABARAPL1 group
- PHB2 --- GABARAPL1 group
- NLRX1 --- GABARAPL1 group
- MTX1/MTX3/MTX2 --- GABARAPL1 group
- FOXO3 -> CITED2
- CITED2 =| BNIP3L
- SP1 => BNIP3L
- 132777525 [TP53]/132777527 [TP53]/132777528 [TP53] => BNIP3L
- RABGEF1 -> RAB5A/RAB5B/RAB5C
- the complex of MON1A/132767610 [MON1] + CCZ1 -> RAB7A/RAB7B/132767843 [RAB7A]
- PRKN -> MITF; TFEB; TFE3 (indirect effect)
- TBC1D15/TBC1D17 -> RAB7A/RAB7B/132767843 [RAB7A]

Genes:
- HRAS (132771520): GTPase HRas [K02833]
- 132771197: ubiquitin [K02927]
- UBA52 (132781130): ubiquitin-ribosomal protein eL40 fusion protein [K02927]
- 132781369: ubiquitin isoform X1 [K02927]
- RPS27A (132761584): ubiquitin-ribosomal protein eS31 fusion protein [K02977]
- 132765373: ubiquitin-ribosomal protein eS31 fusion protein-like [K02977]
- CSNK2A1 (132773009): casein kinase II subunit alpha [K03097; EC 2.7.11.1]
- 132775180: casein kinase II subunit alpha-like [K03097; EC 2.7.11.1]
- CSNK2A2 (132783001): casein kinase II subunit alpha' [K03097; EC 2.7.11.1]
- 132765225: casein kinase II subunit beta [K03115]
- 132765684: casein kinase II subunit beta-like [K03115]
- TRAF2 (132763641): TNF receptor-associated factor 2 isoform X1 [K03173; EC 2.3.2.27]
- EIF2S1 (132767498): eukaryotic translation initiation factor 2 subunit 1 [K03237]
- ATF4 (132775963): cyclic AMP-dependent transcription factor ATF-4 [K04374]
- MAPK9 (132768923): mitogen-activated protein kinase 9 isoform X1 [K04440; EC 2.7.11.24]
- MAPK8 (132771385): mitogen-activated protein kinase 8 isoform X1 [K04440; EC 2.7.11.24]
- MAPK10 (132777024): mitogen-activated protein kinase 10 isoform X1 [K04440; EC 2.7.11.24]
- JUN (132773982): transcription factor Jun [K04448]
- 132777525: cellular tumor antigen p53-like [K04451]
- 132777527: cellular tumor antigen p53-like [K04451]
- 132777528: cellular tumor antigen p53-like [K04451]
- SIAH1 (132783045): E3 ubiquitin-protein ligase SIAH1 isoform X1 [K04506; EC 2.3.2.27]
- PRKN (132761113): E3 ubiquitin-protein ligase parkin isoform X1 [K04556; EC 2.3.2.31]
- BCL2L1 (132772984): bcl-2-like protein 1 [K04570]
- SMURF2 (132767783): E3 ubiquitin-protein ligase SMURF2 [K04678; EC 2.3.2.26]
- SMURF1 (132780009): E3 ubiquitin-protein ligase SMURF1 isoform X1 [K04678; EC 2.3.2.26]
- SP1 (132767660): transcription factor Sp1 isoform X1 [K04684]
- RELA (132764274): transcription factor p65 [K04735]
- TBK1 (132776194): serine/threonine-protein kinase TBK1 isoform X1 [K05410; EC 2.7.11.10]
- PINK1 (132764693): serine/threonine-protein kinase PINK1, mitochondrial [K05688; EC 2.7.11.1]
- SRC (132773197): proto-oncogene tyrosine-protein kinase Src isoform X1 [K05704; EC 2.7.10.2]
- MFN2 (132764997): mitofusin-2 [K06030; EC 3.6.5.-]
- SAMM50 (132776474): sorting and assembly machinery component 50 homolog [K07277]
- KRAS (132775705): GTPase KRas isoform X1 [K07827]
- 132777938: GTPase KRas [K07827]
- NRAS (132773340): GTPase NRas [K07828]
- RRAS2 (132770484): ras-related protein R-Ras2 [K07830]
- RRAS (132778112): ras-related protein R-Ras isoform X1 [K07830]
- 132779477: Ras-related protein R-Ras2 [K07830]
- MRAS (132774263): ras-related protein M-Ras [K07831]
- RHOT1 (132768246): mitochondrial Rho GTPase 1 [K07870; EC 3.6.5.-]
- RHOT2 (132781809): mitochondrial Rho GTPase 2 [K07871; EC 3.6.5.-]
- RAB5A (132778704): ras-related protein Rab-5A [K07887]
- RAB5B (132768208): ras-related protein Rab-5B [K07888]
- RAB5C (132778216): ras-related protein Rab-5C [K07889]
- 132767843: Ras-related protein Rab-7A [K07897; EC 3.6.5.2]
- RAB7A (132769312): ras-related protein Rab-7a [K07897; EC 3.6.5.2]
- RAB7B (132773614): ras-related protein Rab-7b [K07898]
- HIF1A (132761341): hypoxia-inducible factor 1-alpha isoform X1 [K08268]
- BECN1 (132778383): beclin-1 [K08334]
- GABARAPL1 (132767967): gamma-aminobutyric acid receptor-associated protein-like 1 [K08341]
- GABARAP (132777541): gamma-aminobutyric acid receptor-associated protein [K08341]
- 132782913: gamma-aminobutyric acid receptor-associated protein-like 2 [K08341]
- 132782928: gamma-aminobutyric acid receptor-associated protein-like 2 [K08341]
- UBC (132763404): polyubiquitin-C [K08770]
- UBB (132779784): LOW QUALITY PROTEIN: polyubiquitin-B [K08770]
- EIF2AK3 (132778425): eukaryotic translation initiation factor 2-alpha kinase 3 isoform X1 [K08860; EC 2.7.11.1]
- TFE3 (132767804): transcription factor E3 [K09105]
- FOXO3 (132760849): forkhead box protein O3 [K09408]
- MITF (132769407): microphthalmia-associated transcription factor isoform X1 [K09455]
- 132762465: peptidyl-prolyl cis-trans isomerase FKBP8-like isoform X1 [K09574; EC 5.2.1.8]
- FKBP8 (132781152): peptidyl-prolyl cis-trans isomerase FKBP8 [K09574; EC 5.2.1.8]
- MAP1LC3C (132762090): microtubule-associated proteins 1A/1B light chain 3C [K10435]
- 132766588: microtubule-associated protein 1 light chain [K10435]
- MAP1LC3A (132773234): microtubule-associated proteins 1A/1B light chain 3A [K10435]
- MAP1LC3B (132783353): microtubule-associated proteins 1A/1B light chain 3B [K10435]
- HUWE1 (132767883): E3 ubiquitin-protein ligase HUWE1 isoform X1 [K10592; EC 2.3.2.26]
- AMFR (132782865): E3 ubiquitin-protein ligase AMFR isoform X1 [K10636; EC 2.3.2.36]
- MARCHF5 (132771083): E3 ubiquitin-protein ligase MARCHF5 isoform X1 [K10660; EC 2.3.2.27]
- 132782618: E3 ubiquitin-protein ligase MARCHF5-like [K10660; EC 2.3.2.27]
- TOMM40L (132764337): mitochondrial import receptor subunit TOM40B [K11518]
- 132780524: uncharacterized protein LOC132780524 [K11518]
- TOMM40 (132780614): mitochondrial import receptor subunit TOM40 homolog [K11518]
- USP8 (132762347): ubiquitin carboxyl-terminal hydrolase 8 isoform X1 [K11839; EC 3.4.19.12]
- USP30 (132781713): ubiquitin carboxyl-terminal hydrolase 30 isoform X1 [K11851; EC 3.4.19.12]
- ARIH1 (132762388): E3 ubiquitin-protein ligase ARIH1 [K11968; EC 2.3.2.31]
- NLRX1 (132782631): NLR family member X1 [K12653]
- VCP (132766822): transitional endoplasmic reticulum ATPase [K13525]
- 132768474: transitional endoplasmic reticulum ATPase-like [K13525]
- SQSTM1 (132768938): sequestosome-1 isoform X1 [K14381]
- BNIP3 (132771061): BCL2/adenovirus E1B 19 kDa protein-interacting protein 3 [K15464]
- 132777142: BCL2\/adenovirus E1B 19 kDa protein-interacting protein 3-like [K15464]
- BNIP3L (132782278): BCL2\/adenovirus E1B 19 kDa protein-interacting protein 3-like [K15465]
- BCL2L13 (132775763): Bcl-2-like protein 13 [K15485]
- TFEB (132773680): transcription factor EB [K15590]
- PGAM5 (132781433): serine/threonine-protein phosphatase PGAM5, mitochondrial isoform X1 [K15637; EC 3.1.3.16]
- MUL1 (132764673): mitochondrial ubiquitin ligase activator of NFKB 1 [K15688; EC 2.3.2.27]
- 132770446: mitochondrial ubiquitin ligase activator of nfkb 1-A-like [K15688; EC 2.3.2.27]
- OPA1 (132770327): dynamin-like 120 kDa protein, mitochondrial [K17079; EC 3.6.5.5]
- PHB2 (132767526): prohibitin 2 [K17081]
- E2F1 (132773243): transcription factor E2F1 [K17454]
- TOMM70 (132772031): mitochondrial import receptor subunit TOM70 [K17768]
- TOMM20 (132761194): mitochondrial import receptor subunit TOM20 homolog [K17770]
- 132769917: mitochondrial import receptor subunit TOM7 homolog [K17771]
- TOMM7 (132778776): mitochondrial import receptor subunit TOM7 homolog isoform X1 [K17771]
- MTX1 (132764124): metaxin [K17776]
- MTX3 (132767041): metaxin [K17776]
- MTX2 (132777215): metaxin [K17776]
- ATG9A (132773673): autophagy-related protein 9A isoform X1 [K17907]
- ATG9B (132779097): autophagy-related protein 9B isoform X1 [K17907]
- AMBRA1 (132768158): activating molecule in BECN1-regulated autophagy protein 1 isoform X1 [K17985]
- FUNDC1 (132771794): FUN14 domain-containing protein 1 [K17986]
- NBR1 (132778369): next to BRCA1 gene 1 protein isoform X1 [K17987]
- TBC1D17 (132777949): TBC1 domain family member 17 [K19945]
- 132776508: optineurin [K19946]
- 132777217: optineurin [K19946]
- RABGEF1 (132763430): Rab5 GDP/GTP exchange factor [K20131]
- TBC1D15 (132776153): TBC1 domain family member 15 [K20168]
- 132767610: vacuolar fusion protein MON1 [K20195]
- MON1A (132769110): vacuolar fusion protein MON1 [K20195]
- USP15 (132776203): ubiquitin carboxyl-terminal hydrolase 15 isoform X1 [K21343; EC 3.4.19.12]
- TAX1BP1 (132778731): tax1-binding protein 1 isoform X1 [K21347]
- CALCOCO2 (132778169): calcium-binding and coiled-coil domain-containing protein 2 [K21348]
- MFN1 (132770490): mitofusin-1 [K21356; EC 3.6.5.-]
- ULK1 (132781402): serine/threonine-protein kinase ULK1 isoform X1 [K21357; EC 2.7.11.1]
- CITED2 (132761012): Cbp/p300-interacting transactivator 2 [K21361]
- CCZ1 (132782034): vacuolar fusion protein CCZ1, animal type [K27045]
